Biotin biosynthesis in Paenirhodobacter ferrireducens

Class: Cofactor biosynthesis. Proteins placed by automatic annotation (unreviewed entries).

Sub-pathway: 7,8-diaminononanoate from 8-amino-7-oxononanoate (SAM route)
Step 1 of 1: adenosylmethionine--8-amino-7-oxononanoate transaminase (EC 2.6.1.62). Genes: bioA (EOW65_08505, A0A443LJG2)
  (8S)-8-amino-7-oxononanoate + S-adenosyl-L-methionine = S-adenosyl-4-methylsulfanyl-2-oxobutanoate + (7R,8S)-7,8-diammoniononanoate [RHEA:16861]

Sub-pathway: biotin from 7,8-diaminononanoate
Step 1 of 2: dethiobiotin synthase (EC 6.3.3.3). Genes: bioD (EOW65_08510, A0A443LJE0)
  (7R,8S)-7,8-diammoniononanoate + CO2 + ATP = (4R,5S)-dethiobiotin + ADP + phosphate + 3 H(+) [RHEA:15805]
  (7R,8S)-8-amino-7-(carboxyamino)nonanoate + ATP = (4R,5S)-dethiobiotin + ADP + phosphate + H(+) [RHEA:63684]
Step 2 of 2: biotin synthase (EC 2.8.1.6). Genes: bioB (EOW65_08520, A0A443LJJ0)
  (4R,5S)-dethiobiotin + (sulfur carrier)-SH + 2 reduced [2Fe-2S]-[ferredoxin] + 2 S-adenosyl-L-methionine = (sulfur carrier)-H + biotin + 2 5'-deoxyadenosine + 2 L-methionine + 2 oxidized [2Fe-2S]-[ferredoxin] [RHEA:22060]
